Organism: Homo sapiens

Components:
1. SUSD1 (Sushi domain-containing protein 1, UniProt Q6UWL2)
2. GPIHBP1 (Glycosylphosphatidylinositol-anchored high density lipoprotein-binding protein 1, UniProt Q8IV16)

hu.MAP: huMAP3_09425.1
Evidence: machine learning method evidence used in automatic assertion (ECO:0008004)

Complex: Predicted complex GPIHBP1-SUSD1
Complex Portal accession: CPX-16903